A KEGG organism pathway
Organism: Clostridium neonatale (Prokaryotes > Bacteria > Clostridia > Clostridium)
The steps and any description are KEGG's general ones. This genome's genes are matched to them by orthology.

Reactions
* L-Ribulose 5-phosphate <=> D-Xylulose 5-phosphate (R05850, EC 5.1.3.4). Catalysed by L-ribulose-5-phosphate 4-epimerase: araD (CNEO_3998).
* D-Glucuronolactone <=> D-Glucarate. D-Glucuronolactone + NAD+ + 2 H2O <=> D-Glucarate + NADH + H+ (R02957, EC 1.2.1.3). Catalysed by aldehyde dehydrogenase (NAD+): CNEO_2240, ald (CNEO_2737).
* 2,5-Dioxopentanoate <=> 2-Oxoglutarate. 2,5-Dioxopentanoate + NADP+ + H2O <=> 2-Oxoglutarate + NADPH + H+ (R00264, EC 1.2.1.3). Catalysed by aldehyde dehydrogenase (NAD+): CNEO_2240, ald.

This pathway is Ascorbate and aldarate metabolism - Clostridium neonatale.
KEGG pathway cnn00053
Class: Metabolism > Carbohydrate metabolism
